One subsystem of AGORA2 Clostridium tertium Gcol A43 Gcol A43 1, a genome-scale metabolic model of Clostridium tertium Gcol A43 Gcol A43 1, version 2.01: 4 reactions and 5 genes.

reaction | equation | compartment | EC | gene rule | PMID
Dimethylallyltranstransferase | Dimethylallyl diphosphate + Isopentenyl diphosphate -> Geranyl diphosphate + Diphosphate | cytosol | 2.5.1.1 | unknown gene and DR029_RS00950 and unknown genes | -
Geranyltranstransferase | Geranyl diphosphate + Isopentenyl diphosphate -> Farnesyl diphosphate + Diphosphate | cytosol | 2.5.1.10 | unknown gene and DR029_RS00950 and unknown genes | -
Farnesyltranstransferase | Farnesyl diphosphate + Isopentenyl diphosphate -> 2-trans,6-trans,10-trans-geranylgeranyl diphosphate(3-) + Diphosphate | cytosol | 2.5.1.29 | DR029_RS15160 or DR029_RS15155 | -
Farnesyltranstransferase (Trans, Trans, Cis-Geranylgeranyl Diphosphate-Generating) | Farnesyl diphosphate + Isopentenyl diphosphate -> Diphosphate + trans,trans,cis-Geranylgeranyl diphosphate | cytosol | 2.5.1.- | DR029_RS03230 or DR029_RS05565 | -

Subsystem: Cholesterol metabolism